Pathway: Phenylalanine metabolism - Demequina sediminis
KEGG pathway dss00360
Organism: Demequina sediminis (Prokaryotes > Bacteria > Actinomycetota > Demequina)
Genes are placed on KEGG's reference pathway by orthology. The organism may not use every step.
Only part of this genome's gene assignments is listed here.
Class: Metabolism > Amino acid metabolism

Reactions
  Phenylpyruvate <=> L-Phenylalanine. L-Phenylalanine + 2-Oxoglutarate <=> Phenylpyruvate + L-Glutamate (R00694, EC 2.6.1.1). Catalysed by aspartate aminotransferase: GCM25873_26050.
  2-Phenylacetamide => Phenylacetic acid. 2-Phenylacetamide + H2O <=> Phenylacetic acid + Ammonia (R02540, EC 3.5.1.4). Catalysed by amidase: GCM25873_01490.
